Organism: Rattus norvegicus (translated from human by orthology)
Evidence: text mining, prediction, high-throughput screens or automatic expansion of pathway diagrams; not curated as such by hand

Text-mined or predicted regulation:
1. Prkca acts on [this gene product] [NetworKIN; PMID 17570479]
2. A6HC66 regulates transcription of [this gene product] [HTRIdb, PAZAR, DoRothEA confidence D; PMID 19828020]
3. Transcription factors without a cited paper, each regulates transcription of [this gene product]: A0A8I5ZMQ8, Egr1, Fos, Foxa1, Gata3, Mitf, Spi1, Tal1, Tfap2c [PAZAR, DoRothEA confidence D]; Batf [ENCODE-proximal]; Bmal1, Hnf1b, Onecut1, Runx2 [ReMap, DoRothEA confidence D]
4. Phosphorylation at Ser1026 by Prkca [KEA; PMID 17570479]

Target: Slc4a4
Identifier: Q9JI66
Protein name: Electrogenic sodium bicarbonate cotransporter 1